beta-Lactam resistance - Algoriphagus sanaruensis
KEGG pathway alm01501
Organism: Algoriphagus sanaruensis (Prokaryotes > Bacteria > Bacteroidota > Algoriphagus)
Derived from the reference map by orthology, which does not show that the pathway is active here.
Class: Human Diseases > Drug resistance: antimicrobial

[Interactions and regulation (reference wiring, genes placed by orthology)]
* AO498_00075 [nagZ]/AO498_01080 [nagZ] indirectly inhibits AO498_04755 [blaI] group (AO498_04755 [blaI], AO498_10215 [blaI], AO498_14905 [blaI], AO498_10650 [blaI]).
* AO498_15865 [bla2] inhibits beta-Lactam antibiotics.
* beta-Lactam antibiotics inhibits AO498_01395 [mrcA], AO498_01685 [mrdA], AO498_04795 [ftsI] and the complex of AO498_01820 [acrB] + AO498_01825 [acrA]/AO498_15455 [acrA] + AO498_09585 [tolC] group (AO498_09585 [tolC], AO498_08815 [tolC], AO498_01815 [tolC], AO498_15460 [tolC], AO498_11495 [tolC]).
* beta-Lactam antibiotics indirectly activates AO498_00070 [ampG].
* beta-Lactam antibiotics activates AO498_04760 [blaR1]/AO498_10220 [blaR1]/AO498_14900 [blaR1].
* AO498_04760 [blaR1]/AO498_10220 [blaR1]/AO498_14900 [blaR1] inhibits AO498_04755 [blaI] group.
* AO498_00070 [ampG] indirectly activates AO498_00075 [nagZ]/AO498_01080 [nagZ].

[Genes]
* AO498_00070: MFS transporter [K08218]
* AO498_00075: glycoside hydrolase [K01207; EC 3.2.1.52]
* AO498_01080: glycosyl hydrolase [K01207; EC 3.2.1.52]
* AO498_04760: hypothetical protein [K02172]
* AO498_10220: hypothetical protein [K02172]
* AO498_14900: hypothetical protein [K02172]
* AO498_04755: transcriptional regulator [K02171]
* AO498_10215: CopY family transcriptional repressor [K02171]
* AO498_14905: penicillinase repressor [K02171]
* AO498_10650: transcriptional regulator [K02171]
* AO498_01825: cation transporter [K03585]
* AO498_15455: RND transporter [K03585]
* AO498_01820: acriflavin resistance protein [K18138]
* AO498_09585: transporter [K12340]
* AO498_08815: transporter [K12340]
* AO498_01815: transporter [K12340]
* AO498_15460: transporter [K12340]
* AO498_11495: hypothetical protein [K12340]
* AO498_01395: transglycosylase [K05366; EC 2.4.99.28, 3.4.16.4]
* AO498_01685: peptidoglycan glycosyltransferase [K05515; EC 3.4.16.4]
* AO498_04795: cell division protein [K03587; EC 3.4.16.4]
* AO498_15865: subclass B1 metallo-beta-lactamase [K17837; EC 3.5.2.6]
